Isopentenyl diphosphate biosynthesis via mevalonate pathway in Origma solitaria

Class: Isoprenoid biosynthesis. Proteins placed by automatic annotation (unreviewed entries).

Sub-pathway: isopentenyl diphosphate from (R)-mevalonate
Step 1 of 3: mevalonate kinase (EC 2.7.1.36). Genes: Mvk (ORISOL_R03647, A0A7K6CQR5)
  (R)-mevalonate + ATP = (R)-5-phosphomevalonate + ADP + H(+) [RHEA:17065]

Not placed at a step:
Other members. Genes: Pmvk (ORISOL_R03193, A0A7K6DJJ4)
